L-leucine biosynthesis in Salipiger thiooxidans

Class: Amino-acid biosynthesis. Proteins placed by automatic annotation (unreviewed entries).

Sub-pathway: L-leucine from 3-methyl-2-oxobutanoate
Step 1 of 4: 2-isopropylmalate synthase (EC 2.3.3.13). Genes: leuA (SAMN04488105_103105, A0A1G7CGP5)
  3-methyl-2-oxobutanoate + acetyl-CoA + H2O = (2S)-2-isopropylmalate + CoA + H(+) [RHEA:21524]
Step 2 of 4: 3-isopropylmalate dehydratase (EC 4.2.1.33). Genes: leuC (SAMN04488105_108139, A0A1G7G5F4), SAMN04488105_108140 (A0A1G7G5K5), leuD (SAMN04488105_11853, A0A1G7KFQ2), leuC (SAMN04488105_11855, A0A1G7KGW4)
  (2R,3S)-3-isopropylmalate = (2S)-2-isopropylmalate [RHEA:32287]
Step 3 of 4: 3-isopropylmalate dehydrogenase (EC 1.1.1.85). Genes: leuB (SAMN04488105_11846, A0A1G7KFT3)
  (2R,3S)-3-isopropylmalate + NAD(+) = 4-methyl-2-oxopentanoate + CO2 + NADH [RHEA:32271]
Step 4 of 4: branched-chain-amino-acid transaminase (EC 2.6.1.42). Genes: ilvE (SAMN04488105_106129, A0A1G7EXU5)
  L-isoleucine + 2-oxoglutarate = (S)-3-methyl-2-oxopentanoate + L-glutamate [RHEA:24801]
  L-leucine + 2-oxoglutarate = 4-methyl-2-oxopentanoate + L-glutamate [RHEA:18321]
  L-valine + 2-oxoglutarate = 3-methyl-2-oxobutanoate + L-glutamate [RHEA:24813]
